Sulfate assimilation in Prolemur simus

Class: Sulfur metabolism. Proteins placed by automatic annotation (unreviewed entries).

Other members. Genes: PAPSS2 (A0A8C8YL72), PAPSS1 (A0A8C8Z1M5)
